1,4-dihydroxy-2-naphthoate biosynthesis in Salinimicrobium catena

Class: Quinol/quinone metabolism. Proteins placed by automatic annotation (unreviewed entries).

Sub-pathway: 1,4-dihydroxy-2-naphthoate from chorismate
Step 2 of 7: 2-succinyl-5-enolpyruvyl-6-hydroxy-3-cyclohexene-1-carboxylic-acid synthase (EC 2.2.1.9). Genes: menD (SAMN04488034_102274, A0A1H5LIG4)
  isochorismate + 2-oxoglutarate + H(+) = 5-enolpyruvoyl-6-hydroxy-2-succinyl-cyclohex-3-ene-1-carboxylate + CO2 [RHEA:25593]
Step 6 of 7: 1,4-dihydroxy-2-naphthoyl-CoA synthase (EC 4.1.3.36). Genes: menB (SAMN04488034_102278, A0A1H5LGB1)
  2-succinylbenzoyl-CoA + H(+) = 1,4-dihydroxy-2-naphthoyl-CoA + H2O [RHEA:26562]
